# Glyoxylate and dicarboxylate metabolism - Zunongwangia profunda
KEGG pathway zpr00630
Organism: Zunongwangia profunda (Prokaryotes > Bacteria > Bacteroidota > Zunongwangia)
Derived from the reference map by orthology, which does not show that the pathway is active here.
Class: Metabolism > Carbohydrate metabolism

## Glyoxylate cycle (module M00012, partly present)
Step 1: Acetyl-CoA + Oxaloacetate <=> Citrate. Citrate + CoA <=> Acetyl-CoA + H2O + Oxaloacetate (R00351, EC 2.3.3.1). Catalysed by citrate synthase: ZPR_3845.
Step 2: Citrate <=> cis-Aconitate. Citrate <=> cis-Aconitate + H2O (R01325, EC 4.2.1.3). Catalysed by aconitate hydratase: ZPR_0870, ZPR_2691.
Step 3: cis-Aconitate <=> Isocitrate. Isocitrate <=> cis-Aconitate + H2O (R01900, EC 4.2.1.3). Catalysed by aconitate hydratase: ZPR_0870, ZPR_2691.
Step 4: Isocitrate => Glyoxylate. Reaction R00479. No gene is listed for this step.
Step 5: Acetyl-CoA + Glyoxylate => (S)-Malate. Reaction R00472 or R00473 then R10612. No gene is listed for this step.
Step 6: (S)-Malate <=> Oxaloacetate. (S)-Malate + NAD+ <=> Oxaloacetate + NADH + H+ (R00342, EC 1.1.1.37). Catalysed by malate dehydrogenase: ZPR_3792.

## Propanoyl-CoA metabolism, propanoyl-CoA => succinyl-CoA (module M00741, partly present)
Step 1: Propanoyl-CoA => (S)-Methylmalonyl-CoA. ATP + Propanoyl-CoA + HCO3- <=> ADP + Orthophosphate + (S)-Methylmalonyl-CoA (R01859, EC 6.4.1.3). Catalysed by propionyl-CoA carboxylase beta subunit: ZPR_1999.
Step 2: (S)-Methylmalonyl-CoA => (R)-Methylmalonyl-CoA. (R)-Methylmalonyl-CoA <=> (S)-Methylmalonyl-CoA (R02765, EC 5.1.99.1). Catalysed by methylmalonyl-CoA/ethylmalonyl-CoA epimerase: ZPR_4689.
Step 3: (R)-Methylmalonyl-CoA <=> Succinyl-CoA (R00833, EC 5.4.99.2). Catalysed by methylmalonyl-CoA mutase: ZPR_1469, ZPR_1470.

## Further reactions
* Acetyl-CoA => Acetoacetyl-CoA. 2 Acetyl-CoA <=> CoA + Acetoacetyl-CoA (R00238, EC 2.3.1.9). Catalysed by acetyl-CoA C-acetyltransferase: ZPR_2596.
* (2S)-Ethylmalonyl-CoA <=> (2R)-Ethylmalonyl-CoA (R09979, EC 5.1.99.1). Catalysed by methylmalonyl-CoA/ethylmalonyl-CoA epimerase: ZPR_4689.
* Hydrogen peroxide => Oxygen. 2 Hydrogen peroxide <=> Oxygen + 2 H2O (R00009, EC 1.11.1.6). Catalysed by catalase: ZPR_0374, ZPR_3145.
* Glycine => L-Serine. 5,10-Methylenetetrahydrofolate + Glycine + H2O <=> Tetrahydrofolate + L-Serine (R00945, EC 2.1.2.1). Catalysed by glycine hydroxymethyltransferase: ZPR_1219.
* Hydroxypyruvate => D-Glycerate. D-Glycerate + NAD+ <=> Hydroxypyruvate + NADH + H+ (R01388, EC 1.1.1.81). Catalysed by glyoxylate/hydroxypyruvate reductase: ZPR_3640.
* Hydroxypyruvate => D-Glycerate. D-Glycerate + NADP+ <=> Hydroxypyruvate + NADPH + H+ (R01392, EC 1.1.1.79, 1.1.1.81). Catalysed by glyoxylate/hydroxypyruvate reductase: ZPR_3640.
* Glycine => Ammonia. Glycine + Tetrahydrofolate + NAD+ <=> 5,10-Methylenetetrahydrofolate + Ammonia + CO2 + NADH + H+ (R01221, EC 1.4.1.27). Catalysed by glycine cleavage system P protein (glycine dehydrogenase): ZPR_3910; dihydrolipoyl dehydrogenase: ZPR_4064, ZPR_0633, ZPR_2851, ZPR_1874; glycine cleavage system T protein (aminomethyltransferase): ZPR_2588; glycine cleavage system H protein: ZPR_0591.
* Glycolate <=> Glyoxylate. Glycolate + NADP+ <=> Glyoxylate + NADPH + H+ (R00465, EC 1.1.1.79). Catalysed by glyoxylate/hydroxypyruvate reductase: ZPR_3640.
* L-Glutamate => L-Glutamine. ATP + L-Glutamate + Ammonia <=> ADP + Orthophosphate + L-Glutamine (R00253, EC 6.3.1.2). Catalysed by glutamine synthetase: ZPR_3154, ZPR_3155.
* Hydroxypyruvate <=> 2-Hydroxy-3-oxopropanoate (R01394, EC 5.3.1.22). Catalysed by hydroxypyruvate isomerase: ZPR_2831.
* Acetate => Acetyl-CoA. ATP + Acetate + CoA <=> AMP + Diphosphate + Acetyl-CoA (R00235, EC 6.2.1.1). Catalysed by acetyl-CoA synthetase: ZPR_1838.
* 4-Hydroxy-2-oxoglutarate <=> Pyruvate + Glyoxylate (R00470, EC 4.1.3.42). Catalysed by 2-dehydro-3-deoxyphosphogluconate aldolase / (4S)-4-hydroxy-2-oxoglutarate aldolase: ZPR_2957.
* N-Formylderivatives => Formate. 10-Formyltetrahydrofolate + H2O <=> Formate + Tetrahydrofolate (R00944, EC 3.5.1.10). Catalysed by formyltetrahydrofolate deformylase: ZPR_3144.

## Modules complete in this genome
* Glycine cleavage system (M00621)
